# Phosphatidylinositol signaling system - Auricularia subglabra
KEGG pathway adl04070
Organism: Auricularia subglabra (Eukaryotes > Fungi > Basidiomycetes > Agaricomycetes)
Projected from a reference pathway through KEGG orthologs, so not all of it need apply to this organism.
Class: Environmental Information Processing > Signal transduction

Reactions:
- 1D-myo-Inositol 3-phosphate => myo-Inositol. 1D-myo-Inositol 3-phosphate + H2O <=> myo-Inositol + Orthophosphate (R01187, EC 3.1.3.25). Catalysed by myo-inositol-1(or 4)-monophosphatase: AURDEDRAFT_110055.
- 1-Phosphatidyl-D-myo-inositol => 1,2-Diacyl-sn-glycerol + Inositol 1-phosphate. 1-Phosphatidyl-D-myo-inositol + H2O <=> Inositol 1-phosphate + 1,2-Diacyl-sn-glycerol (R03332, EC 3.1.4.11). Catalysed by phosphatidylinositol phospholipase C, delta: AURDEDRAFT_169456, AURDEDRAFT_183452.
- Inositol 1-phosphate => myo-Inositol. Inositol 1-phosphate + H2O <=> myo-Inositol + Orthophosphate (R01185, EC 3.1.3.25). Catalysed by myo-inositol-1(or 4)-monophosphatase: AURDEDRAFT_110055.
- Phosphatidate => CDP-diacylglycerol. CTP + Phosphatidate <=> Diphosphate + CDP-diacylglycerol (R01799, EC 2.7.7.41). Catalysed by phosphatidate cytidylyltransferase: AURDEDRAFT_111348.
- 1-Phosphatidyl-D-myo-inositol => 1-Phosphatidyl-1D-myo-inositol 4-phosphate. ATP + 1-Phosphatidyl-D-myo-inositol <=> ADP + 1-Phosphatidyl-1D-myo-inositol 4-phosphate (R03361, EC 2.7.1.67). Catalysed by phosphatidylinositol 4-kinase A: AURDEDRAFT_97227; phosphatidylinositol 4-kinase type 2: AURDEDRAFT_82357; phosphatidylinositol 4-kinase B: AURDEDRAFT_54104.
- 1-Phosphatidyl-1D-myo-inositol 4-phosphate => 1-Phosphatidyl-D-myo-inositol 4,5-bisphosphate. ATP + 1-Phosphatidyl-1D-myo-inositol 4-phosphate <=> ADP + 1-Phosphatidyl-D-myo-inositol 4,5-bisphosphate (R03469, EC 2.7.1.68). Catalysed by 1-phosphatidylinositol-4-phosphate 5-kinase: AURDEDRAFT_70510.
- 1-Phosphatidyl-D-myo-inositol 4,5-bisphosphate => D-myo-Inositol 1,4,5-trisphosphate + 1,2-Diacyl-sn-glycerol. 1-Phosphatidyl-D-myo-inositol 4,5-bisphosphate + H2O <=> D-myo-Inositol 1,4,5-trisphosphate + 1,2-Diacyl-sn-glycerol (R03435, EC 3.1.4.11). Catalysed by phosphatidylinositol phospholipase C, delta: AURDEDRAFT_169456, AURDEDRAFT_183452.
- myo-Inositol 4-phosphate => myo-Inositol. myo-Inositol 4-phosphate + H2O <=> myo-Inositol + Orthophosphate (R01186, EC 3.1.3.25). Catalysed by myo-inositol-1(or 4)-monophosphatase: AURDEDRAFT_110055.
- 1D-myo-Inositol 1,3,4,6-tetrakisphosphate => 1D-myo-Inositol 1,3,4,5,6-pentakisphosphate. ATP + 1D-myo-Inositol 1,3,4,6-tetrakisphosphate <=> ADP + 1D-myo-Inositol 1,3,4,5,6-pentakisphosphate (R03478, EC 2.7.1.140). Catalysed by inositol-polyphosphate multikinase: AURDEDRAFT_183721.
- 1D-myo-Inositol 1,3,4,5,6-pentakisphosphate => Phytic acid. Phytic acid + ADP <=> 1D-myo-Inositol 1,3,4,5,6-pentakisphosphate + ATP (R05202, EC 2.7.1.158). Catalysed by inositol-pentakisphosphate 2-kinase: AURDEDRAFT_54632.
- Phytic acid => 1-Diphosinositol pentakisphosphate. ATP + Phytic acid <=> ADP + 1-Diphosinositol pentakisphosphate (R05799, EC 2.7.4.24). Catalysed by inositol-hexakisphosphate/diphosphoinositol-pentakisphosphate 1-kinase: AURDEDRAFT_110346.
- 1-Diphosinositol pentakisphosphate => 1D-myo-Inositol 1,5-bis(diphosphate) 2,3,4,6-tetrakisphosphate. ATP + 1-Diphosinositol pentakisphosphate <=> ADP + 1D-myo-Inositol 1,5-bis(diphosphate) 2,3,4,6-tetrakisphosphate (R10548, EC 2.7.4.21). Catalysed by inositol-hexakisphosphate 5-kinase: AURDEDRAFT_110697.
- Phytic acid => 5-PP-InsP5. ATP + Phytic acid <=> ADP + 5-PP-InsP5 (R09087, EC 2.7.4.21). Catalysed by inositol-hexakisphosphate 5-kinase: AURDEDRAFT_110697.
- 5-PP-InsP5 => 1D-myo-Inositol 1,5-bis(diphosphate) 2,3,4,6-tetrakisphosphate. ATP + 5-PP-InsP5 <=> ADP + 1D-myo-Inositol 1,5-bis(diphosphate) 2,3,4,6-tetrakisphosphate (R08964, EC 2.7.4.24). Catalysed by inositol-hexakisphosphate/diphosphoinositol-pentakisphosphate 1-kinase: AURDEDRAFT_110346.
- 1D-myo-Inositol 1,3,4,5-tetrakisphosphate => 1D-myo-Inositol 1,3,4,5,6-pentakisphosphate. ATP + 1D-myo-Inositol 1,3,4,5-tetrakisphosphate <=> ADP + 1D-myo-Inositol 1,3,4,5,6-pentakisphosphate (R10953, EC 2.7.1.151). Catalysed by inositol-polyphosphate multikinase: AURDEDRAFT_183721.
- D-myo-Inositol 1,4,5-trisphosphate => 1D-myo-Inositol 1,4,5,6-tetrakisphosphate. ATP + D-myo-Inositol 1,4,5-trisphosphate <=> ADP + 1D-myo-Inositol 1,4,5,6-tetrakisphosphate (R05800, EC 2.7.1.151). Catalysed by inositol-polyphosphate multikinase: AURDEDRAFT_183721.
- 1D-myo-Inositol 1,4,5,6-tetrakisphosphate => 1D-myo-Inositol 1,3,4,5,6-pentakisphosphate. ATP + 1D-myo-Inositol 1,4,5,6-tetrakisphosphate <=> ADP + 1D-myo-Inositol 1,3,4,5,6-pentakisphosphate (R05801, EC 2.7.1.151). Catalysed by inositol-polyphosphate multikinase: AURDEDRAFT_183721.
- 1-Phosphatidyl-D-myo-inositol 4,5-bisphosphate => 1-Phosphatidyl-1D-myo-inositol 4-phosphate. 1-Phosphatidyl-D-myo-inositol 4,5-bisphosphate + H2O <=> 1-Phosphatidyl-1D-myo-inositol 4-phosphate + Orthophosphate (R04404, EC 3.1.3.36). Catalysed by inositol polyphosphate 5-phosphatase INPP5B/F: AURDEDRAFT_183959; synaptojanin: AURDEDRAFT_180015.
- 1-Phosphatidyl-1D-myo-inositol 3-phosphate => 1-Phosphatidyl-D-myo-inositol. 1-Phosphatidyl-1D-myo-inositol 3-phosphate + H2O <=> 1-Phosphatidyl-D-myo-inositol + Orthophosphate (R03363, EC 3.1.3.67). Catalysed by phosphatidylinositol-3,4,5-trisphosphate 3-phosphatase and dual-specificity protein phosphatase PTEN: AURDEDRAFT_156604.
- 1-Phosphatidyl-D-myo-inositol => 1-Phosphatidyl-1D-myo-inositol 3-phosphate. ATP + 1-Phosphatidyl-D-myo-inositol <=> ADP + 1-Phosphatidyl-1D-myo-inositol 3-phosphate (R03362, EC 2.7.1.137). Catalysed by phosphatidylinositol 3-kinase: AURDEDRAFT_112491.
- 1-Phosphatidyl-1D-myo-inositol 3-phosphate => 1-Phosphatidyl-1D-myo-inositol 3,5-bisphosphate. ATP + 1-Phosphatidyl-1D-myo-inositol 3-phosphate <=> ADP + 1-Phosphatidyl-1D-myo-inositol 3,5-bisphosphate (R05802, EC 2.7.1.150). Catalysed by 1-phosphatidylinositol-3-phosphate 5-kinase: AURDEDRAFT_116536, AURDEDRAFT_181710.
- 1-Phosphatidyl-1D-myo-inositol 3,5-bisphosphate => 1-Phosphatidyl-1D-myo-inositol 5-phosphate. 1-Phosphatidyl-1D-myo-inositol 3,5-bisphosphate + H2O <=> 1-Phosphatidyl-1D-myo-inositol 5-phosphate + Orthophosphate (R10928, EC 3.1.3.95). Catalysed by myotubularin-related protein 6/7/8: AURDEDRAFT_152237.
- Phosphatidylinositol-3,4,5-trisphosphate => 1-Phosphatidyl-D-myo-inositol 4,5-bisphosphate. Phosphatidylinositol-3,4,5-trisphosphate + H2O <=> 1-Phosphatidyl-D-myo-inositol 4,5-bisphosphate + Orthophosphate (R04513, EC 3.1.3.67). Catalysed by phosphatidylinositol-3,4,5-trisphosphate 3-phosphatase and dual-specificity protein phosphatase PTEN: AURDEDRAFT_156604.
- Phosphatidylinositol-3,4,5-trisphosphate => 1-Phosphatidyl-1D-myo-inositol 3,4-bisphosphate. Phosphatidylinositol-3,4,5-trisphosphate + H2O <=> 1-Phosphatidyl-1D-myo-inositol 3,4-bisphosphate + Orthophosphate (R09827, EC 3.1.3.36). Catalysed by inositol polyphosphate 5-phosphatase INPP5B/F: AURDEDRAFT_183959; synaptojanin: AURDEDRAFT_180015.
- 1-Phosphatidyl-1D-myo-inositol 4-phosphate => 1,2-Diacyl-sn-glycerol + 1D-myo-Inositol 1,4-bisphosphate. 1-Phosphatidyl-1D-myo-inositol 4-phosphate + H2O <=> 1D-myo-Inositol 1,4-bisphosphate + 1,2-Diacyl-sn-glycerol (R10952, EC 3.1.4.11). Catalysed by phosphatidylinositol phospholipase C, delta: AURDEDRAFT_169456, AURDEDRAFT_183452.
- 1-Phosphatidyl-1D-myo-inositol 4-phosphate => 1-Phosphatidyl-D-myo-inositol. 1-Phosphatidyl-1D-myo-inositol 4-phosphate + H2O <=> 1-Phosphatidyl-D-myo-inositol + Orthophosphate (R11680, EC 3.1.3.-). Catalysed by phosphatidylinositol 4-phosphatase: AURDEDRAFT_155775; phosphatidylinositol 4-phosphatase: AURDEDRAFT_145215.
- 1-Phosphatidyl-D-myo-inositol => 1-Phosphatidyl-1D-myo-inositol 5-phosphate. ATP + 1-Phosphatidyl-D-myo-inositol <=> ADP + 1-Phosphatidyl-1D-myo-inositol 5-phosphate (R10951, EC 2.7.1.150). Catalysed by 1-phosphatidylinositol-3-phosphate 5-kinase: AURDEDRAFT_116536, AURDEDRAFT_181710.

Other genes on the map:
- AURDEDRAFT_115756: hypothetical protein [K02677; EC 2.7.11.13]
- AURDEDRAFT_134410: calmodulin [K02183]
- AURDEDRAFT_140205: myosin regulatory light chain cdc4 [K02183]
